# DNA damage response > nucleotide excision repair (NER) > multi-functional TFIIh complex > core module > subunit TFB1

Organism: Fragaria vesca
Source: MapMan bin assignment (PLAZA 5.0)

Genes assigned to this bin (2):
- FvH4_5g28910
- FvH4_6g25000

Identifier: 14.6.3.2.4
Parent bin: DNA damage response > nucleotide excision repair (NER) > multi-functional TFIIh complex > core module
